One subsystem of AGORA2 Bacillus clausii KSM K16, a genome-scale metabolic model of Bacillus clausii KSM K16, version 2.01: 12 reactions and 15 genes.

- 1-Pyrroline-5-carboxylate + 2 H2O + NAD+ → L-glutamate + H+ + NADH in the cytosol. 1-pyrroline-5-carboxylate dehydrogenase (EC 1.5.1.12), encoded by g.2880.peg.532.
- ATP + L-glutamate + Ammonium → ADP + L-glutamine + H+ + phosphate in the cytosol. Glutamine Synthetase (EC 6.3.1.2), encoded by 66692.6.2329_18.peg or 66692.6.4193_18.peg.
- L-glutamine + H2O → L-glutamate + Ammonium in the cytosol. glutaminase (EC 1.4.1.13, 1.4.7.1, 3.5.1.2, 3.5.1.38, 4.3.3.6, 6.3.4.2, 6.3.5.2, 6.3.5.4, 6.3.5.5), encoded by 66692.6.340.peg.
- L-glutamate + H+ → 4-Aminobutanoate + CO2 in the cytosol. Glutamate Decarboxylase (EC 4.1.1.15), encoded by g.2880.peg.1473.
- L-glutamate + H2O + NAD+ → 2-Oxoglutarate + H+ + NADH + Ammonium in the cytosol. glutamate dehydrogenase (NAD) (EC 1.4.1.4), encoded by 66692.6.1984_6.peg.
- 2-Oxoglutarate + D-alanine ⇌ D-Glutamate + Pyruvate in the cytosol. D-alanine transaminase (EC 2.6.1.21), encoded by g.2880.peg.1494.
- D-Glutamate ⇌ L-glutamate in the cytosol. glutamate racemase (EC 5.1.1.3), encoded by 66692.6.2832.peg.
- L-glutamate + H2O + NADP+ ⇌ 2-Oxoglutarate + H+ + NADPH + Ammonium in the cytosol. glutamate dehydrogenase (NADP) (EC 1.4.1.4), encoded by 66692.6.1984_2.peg.
- 2 L-glutamate + NADP+ ⇌ 2-Oxoglutarate + L-glutamine + H+ + NADPH in the cytosol. L-Glutamate:NADP+ oxidoreductase (transaminating) (EC 1.4.1.13), encoded by g.2880.peg.1006 and g.2880.peg.1144.
- 2-Oxoglutarate + L-glutamine + H+ + NADH → 2 L-glutamate + NAD+ in the cytosol. glutamate synthase (NADH2) (EC 1.4.1.13), encoded by 66692.6.2166_2.peg or 66692.6.2167_1.peg.
- 2-Oxoglutarate + L-glutamine + H+ + NADPH → 2 L-glutamate + NADP+ in the cytosol. glutamate synthase (NADPH) (EC 1.4.1.13), encoded by 66692.3.peg.2338 or 66692.3.peg.2339.
- L-Glutamate 5-semialdehyde + H2O + NAD+ → L-glutamate + 2 H+ + NADH in the cytosol. 1-pyrroline-5-carboxylate dehydrogenase (EC 1.5.1.12), encoded by g.2880.peg.532.

Subsystem: Glutamate metabolism